# Lipoic acid metabolism - Brevibacillus gelatini
KEGG pathway bgel00785
Organism: Brevibacillus gelatini (Prokaryotes > Bacteria > Bacilli > Brevibacillus)
The steps and any description are KEGG's general ones. This genome's genes are matched to them by orthology.
Only part of this genome's gene assignments is listed here.
Class: Metabolism > Metabolism of cofactors and vitamins

[Pyruvate oxidation, pyruvate => acetyl-CoA (module M00307, complete in this genome)]
Step 1: Pyruvate + Thiamin diphosphate => 2-(alpha-Hydroxyethyl)thiamine diphosphate. Pyruvate + Thiamin diphosphate <=> 2-(alpha-Hydroxyethyl)thiamine diphosphate + CO2 (R00014, EC 1.2.4.1). Catalysed by pyruvate dehydrogenase E1 component subunit alpha: pdhA (AAFJ72_11285), pdhA (AAFJ72_12190); pyruvate dehydrogenase E1 component subunit beta: AAFJ72_11280, AAFJ72_12185.
Step 2: 2-(alpha-Hydroxyethyl)thiamine diphosphate + Enzyme N6-(lipoyl)lysine <=> [Dihydrolipoyllysine-residue acetyltransferase] S-acetyldihydrolipoyllysine + Thiamin diphosphate (R03270, EC 1.2.4.1). Catalysed by pyruvate dehydrogenase E1 component subunit alpha: pdhA; pyruvate dehydrogenase E1 component subunit beta: AAFJ72_11280, AAFJ72_12185.
Step 3: [Dihydrolipoyllysine-residue acetyltransferase] S-acetyldihydrolipoyllysine => Acetyl-CoA + Enzyme N6-(dihydrolipoyl)lysine. Acetyl-CoA + Enzyme N6-(dihydrolipoyl)lysine <=> CoA + [Dihydrolipoyllysine-residue acetyltransferase] S-acetyldihydrolipoyllysine (R02569, EC 2.3.1.12). Catalysed by pyruvate dehydrogenase E2 component (dihydrolipoyllysine-residue acetyltransferase): AAFJ72_11275.
- Alternative to steps 1-3: Pyruvate => Acetyl-CoA. Pyruvate + CoA + NAD+ <=> Acetyl-CoA + CO2 + NADH + H+ (R00209, EC 1.2.1.104). Catalysed by pyruvate dehydrogenase E1 component subunit alpha: pdhA; pyruvate dehydrogenase E1 component subunit beta: AAFJ72_11280, AAFJ72_12185; dihydrolipoyl dehydrogenase: lpdA (AAFJ72_09585), lpdA (AAFJ72_11270), lpdA (AAFJ72_12175), lpdA (AAFJ72_21015); pyruvate dehydrogenase E2 component (dihydrolipoyllysine-residue acetyltransferase): AAFJ72_11275.
Step 4: Enzyme N6-(dihydrolipoyl)lysine <=> Enzyme N6-(lipoyl)lysine. Enzyme N6-(dihydrolipoyl)lysine + NAD+ <=> Enzyme N6-(lipoyl)lysine + NADH + H+ (R07618, EC 1.8.1.4). Catalysed by dihydrolipoyl dehydrogenase: lpdA.

[Lipoic acid biosynthesis, animals and bacteria, octanoyl-ACP => dihydrolipoyl-H => dihydrolipoyl-E2 (module M00883, complete in this genome)]
Step 1: Octanoyl-[acp] => [Glycine cleavage system H]-N6-octanoyl-L-lysine. Octanoyl-[acp] + Glycine cleavage system H <=> [Glycine cleavage system H]-N6-octanoyl-L-lysine + Acyl-carrier protein (R12428, EC 2.3.1.181). Catalysed by lipoyl(octanoyl) transferase: AAFJ72_09280.
Step 2: [Glycine cleavage system H]-N6-octanoyl-L-lysine => Dihydrolipoylprotein. [Glycine cleavage system H]-N6-octanoyl-L-lysine + [Fe-S] cluster scaffold protein carrying a [4Fe-4S]2+ cluster + 2 S-Adenosyl-L-methionine + 2 Reduced [2Fe-2S] ferredoxin + 8 H+ <=> Dihydrolipoylprotein + [Fe-S] cluster scaffold protein + 2 Hydrogen sulfide + 4 Fe2+ + 2 L-Methionine + 2 5'-Deoxyadenosine + 2 Oxidized [2Fe-2S] ferredoxin (R12424, EC 2.8.1.8). Catalysed by lipoyl synthase: lipA (AAFJ72_17580).
Step 3: Dihydrolipoylprotein => Enzyme N6-(dihydrolipoyl)lysine. Reaction R12432.

[Glycine cleavage system (module M00621, partly present)]
Step 1: Glycine + Lipoylprotein <=> [Protein]-S8-aminomethyldihydrolipoyllysine + CO2 (R03425, EC 1.4.4.2). Catalysed by glycine cleavage system P protein (glycine dehydrogenase) subunit 1: gcvPA (AAFJ72_09270).
Step 2: [Protein]-S8-aminomethyldihydrolipoyllysine + Tetrahydrofolate <=> Dihydrolipoylprotein + 5,10-Methylenetetrahydrofolate + Ammonia (R04125, EC 2.1.2.10). Catalysed by glycine cleavage system T protein (aminomethyltransferase): gcvT (AAFJ72_09265).
Step 3: Dihydrolipoylprotein <=> Lipoylprotein. Dihydrolipoylprotein + NAD+ <=> Lipoylprotein + NADH + H+ (R03815, EC 1.8.1.4). Catalysed by dihydrolipoyl dehydrogenase: lpdA.
Step 4: From the substrate of step 2: Glycine + Tetrahydrofolate => Ammonia + 5,10-Methylenetetrahydrofolate. Glycine + Tetrahydrofolate + NAD+ <=> 5,10-Methylenetetrahydrofolate + Ammonia + CO2 + NADH + H+ (R01221, EC 1.4.1.27). Catalysed by glycine cleavage system P protein (glycine dehydrogenase) subunit 1: gcvPA; dihydrolipoyl dehydrogenase: lpdA; glycine cleavage system T protein (aminomethyltransferase): gcvT; glycine cleavage system H protein: gcvH (AAFJ72_06150), gcvH (AAFJ72_17865).

[Further reactions]
- [Lipoyl-carrier protein E2]-N6-octanoyl-L-lysine => Enzyme N6-(dihydrolipoyl)lysine. [Lipoyl-carrier protein E2]-N6-octanoyl-L-lysine + [Fe-S] cluster scaffold protein carrying a [4Fe-4S]2+ cluster + 2 S-Adenosyl-L-methionine + 2 Reduced [2Fe-2S] ferredoxin + 8 H+ <=> Enzyme N6-(dihydrolipoyl)lysine + [Fe-S] cluster scaffold protein + 2 Hydrogen sulfide + 4 Fe2+ + 2 L-Methionine + 2 5'-Deoxyadenosine + 2 Oxidized [2Fe-2S] ferredoxin (R12423, EC 2.8.1.8). Catalysed by lipoyl synthase: lipA.

[Modules complete in this genome]
- Pyruvate oxidation, pyruvate => acetyl-CoA (M00307)
- Lipoic acid biosynthesis, animals and bacteria, octanoyl-ACP => dihydrolipoyl-H => dihydrolipoyl-E2 (M00883)
